Organism: Roseateles depolymerans KCTC 42856, genome GCF_001483865.1 (Betaproteobacteria); 21 of 27 orthologous groups of one pathway present.

- GspC, Type II secretion system/type IV pili GspC/PulC/PilP protein, contains PDZ domain (COG3031): RD2015_RS04720 (WP_058933917.1, 208 aa)
- GspD, Type II/type III secretion systems/type IV pilus secretin GspD/PulD/PilQ/YscC/InvG/EscC/HrcC,GspD/ SctC family (COG1450): RD2015_RS04675 (WP_058933909.1, 755 aa), RD2015_RS11700 (WP_058935032.1, 594 aa), RD2015_RS11960 (WP_170156656.1, 647 aa), RD2015_RS15520 (WP_083525680.1, 699 aa), RD2015_RS19185 (WP_058936286.1, 609 aa)
- GspE, Type II secretion system/type IV pilus assembly ATPase GspE/PulE/PilB (COG2804): RD2015_RS04670 (WP_058933908.1, 479 aa), RD2015_RS04960 (WP_058933955.1, 574 aa), RD2015_RS08370 (WP_083525463.1, 605 aa), RD2015_RS11685 (WP_058935029.1, 609 aa), RD2015_RS11745 (WP_058937391.1, 619 aa)
- GspF, Type II secretion system/type IV pilus membrane platform protein GspF/PulF/PilC (COG1459): RD2015_RS04665 (WP_058933907.1, 402 aa), RD2015_RS04955 (WP_058933954.1, 410 aa), RD2015_RS11680 (WP_058935028.1, 361 aa)
- GspL, Type II secretion system/type IV pilus alignment protein GspL/PulL/PilM (COG4972): RD2015_RS04795 (WP_058937204.1, 359 aa)
- GspM, Type II secretion system/type IV pilus alignment protein GspM/PulM/PilN (COG3166): RD2015_RS04800 (WP_058933929.1, 206 aa)
- GspN, Type II secretion system protein GspN/PulN (COG6001): RD2015_RS04680 (WP_058933910.1, 292 aa)
- GspO, Type II secretion system/type IV prepilin peptidase GspO/PulO/PilD (COG1989): RD2015_RS04950 (WP_232309930.1, 313 aa)
- GspO, Type II secretion system/type IV prepilin peptidase GspO/PulO/PilD (COG2165): RD2015_RS04705 (WP_058933915.1, 134 aa), RD2015_RS04710 (WP_058933916.1, 152 aa), RD2015_RS04715 (WP_232309927.1, 144 aa), RD2015_RS04870 (WP_058933940.1, 211 aa), RD2015_RS11710 (WP_170156654.1, 224 aa)
- ComE, Type II secretion system/DNA uptake membrane channel ComE/HofQ (COG4796): RD2015_RS04815 (WP_232310010.1, 704 aa)
- PulJ, Type II secretion system protein PulJ/XcpW (COG4795): RD2015_RS04700 (WP_058933914.1, 203 aa)
- PilO, Type II secretion system/type IV pilus alignment protein PilO (COG3167): RD2015_RS04805 (WP_058933930.1, 229 aa)
- FimV, Type IV pilus assembly protein FimV (COG3170): RD2015_RS11250 (WP_147307052.1, 720 aa), RD2015_RS11440 (WP_232309993.1, 882 aa)
- PilA, Type IV pilus major pilin PilA (COG4969): RD2015_RS26200 (WP_058936963.1, 150 aa)
- PilE, Type IV pilus minor pilin/pseudopilin PilE (COG4968): RD2015_RS04875 (WP_083525344.1, 167 aa), RD2015_RS11815 (WP_170156655.1, 126 aa), RD2015_RS23450 (WP_058936962.1, 145 aa)
- PilF, Type IV pilus assembly pilotin PilF, contains TPR repeats (COG3063): RD2015_RS07390 (WP_058934335.1, 273 aa), RD2015_RS17830 (WP_083525755.1, 976 aa)
- PilJ, PilJ domain of type IV pilus chemoreceptor PilJ (COG6004): RD2015_RS20605 (WP_083525844.1, 756 aa)
- PilT, Type IV pilus retraction ATPase PilT/PilU (COG2805): RD2015_RS04550 (WP_058933888.1, 347 aa)
- PilV, Type IV pilus minor pilin/pseudopilin PilV (COG4967): RD2015_RS04865 (WP_170156681.1, 135 aa)
- PilW, Type IV pilus minor pilin/pseudopilin PilW (COG4966): RD2015_RS04860 (WP_058933938.1, 407 aa)
- PilY1, Type IV pilus tip-associated adhesin PilY1 (COG3419): RD2015_RS04850 (WP_058933936.1, 1272 aa)
Not found in this genome: EpsS (COG6003), FimT (COG4970), GspS (COG6002), PilX (COG4726), PilX2 (COG6006), PilY2 (COG6005)

Pathway or system: Type II secretion/Type IV pili.
